Organism: Metabacillus litoralis. Proteins placed by automatic annotation (unreviewed entries).

Sub-pathway: UDP-alpha-D-glucuronate from UDP-alpha-D-glucose
Step 1 of 1: UDP-glucose 6-dehydrogenase (EC 1.1.1.22). Genes: A6K24_23375 (A0A179SVZ7), A6K24_17545 (A0A179T4R8), FS935_21075 (A0A5C6VBA0), FS935_08525 (A0A5C6W3K7), FS935_00925 (A0A5C6W793)
  UDP-alpha-D-glucose + 2 NAD(+) + H2O = UDP-alpha-D-glucuronate + 2 NADH + 3 H(+) [RHEA:23596]

Pathway: UDP-alpha-D-glucuronate biosynthesis (nucleotide-sugar biosynthesis) in Metabacillus litoralis.
